Organism: Streptomyces regalis. Proteins placed by automatic annotation (unreviewed entries).

Member: glycine hydroxymethyltransferase (EC 2.1.2.1). Genes: glyA (ADL12_14640, A0A0X3V8V0), glyA (ADL12_34635, A0A101JF14)
  (6R)-5,10-methylene-5,6,7,8-tetrahydrofolate + glycine + H2O = (6S)-5,6,7,8-tetrahydrofolate + L-serine [RHEA:15481]
Member: methylenetetrahydrofolate reductase (NADH) (EC 1.5.1.54); methylenetetrahydrofolate reductase [NAD(P)H] (EC 1.5.1.20). Genes: ADL12_15975 (A0A0X3V4T9)
  (6S)-5-methyl-5,6,7,8-tetrahydrofolate + NAD(+) = (6R)-5,10-methylene-5,6,7,8-tetrahydrofolate + NADH + H(+) [RHEA:19821]
Member: methylenetetrahydrofolate dehydrogenase (NADP(+)) (EC 1.5.1.5); methenyltetrahydrofolate cyclohydrolase (EC 3.5.4.9). Genes: folD (ADL12_46980, A0A101J681)
  (6R)-5,10-methylene-5,6,7,8-tetrahydrofolate + NADP(+) = (6R)-5,10-methenyltetrahydrofolate + NADPH [RHEA:22812]
  (6R)-5,10-methenyltetrahydrofolate + H2O = (6R)-10-formyltetrahydrofolate + H(+) [RHEA:23700]
Member: methenyltetrahydrofolate cyclohydrolase (EC 3.5.4.9); methylenetetrahydrofolate dehydrogenase (NADP(+)) (EC 1.5.1.5). Genes: folD (ADL12_14865, A0A0X3V4M5), folD (ADL12_45840, A0A101J6K5)
  (6R)-5,10-methenyltetrahydrofolate + H2O = (6R)-10-formyltetrahydrofolate + H(+) [RHEA:23700]
  (6R)-5,10-methylene-5,6,7,8-tetrahydrofolate + NADP(+) = (6R)-5,10-methenyltetrahydrofolate + NADPH [RHEA:22812]

Pathway: tetrahydrofolate interconversion (one-carbon metabolism) in Streptomyces regalis.
